Organism: Bacillus mesophilum. Proteins placed by automatic annotation (unreviewed entries).

Sub-pathway: D-fructose 6-phosphate from N-acetylneuraminate
Step 3 of 5: N-acylglucosamine-6-phosphate 2-epimerase (EC 5.1.3.9). Genes: F7732_15075 (A0A7V7UUU1)
  an N-acyl-D-glucosamine 6-phosphate = an N-acyl-D-mannosamine 6-phosphate [RHEA:23932]
Step 5 of 5: glucosamine-6-phosphate deaminase (EC 3.5.99.6). Genes: nagB (F7732_09930, A0A7V7RL50)
  alpha-D-glucosamine 6-phosphate + H2O = beta-D-fructose 6-phosphate + NH4(+) [RHEA:12172]

Pathway: N-acetylneuraminate degradation (amino-sugar metabolism) in Bacillus mesophilum.
